Phosphatidylethanolamine biosynthesis in Arundinibacter roseus

Class: Phospholipid metabolism. Proteins placed by automatic annotation (unreviewed entries).

Sub-pathway: phosphatidylethanolamine from CDP-diacylglycerol
Step 2 of 2: phosphatidylserine decarboxylase (EC 4.1.1.65). Genes: psd (EZE20_21150, A0A4R4K311)
  a 1,2-diacyl-sn-glycero-3-phospho-L-serine + H(+) = a 1,2-diacyl-sn-glycero-3-phosphoethanolamine + CO2 [RHEA:20828]
